N(7)-methylguanine-tRNA biosynthesis in Duganella phyllosphaerae

Class: tRNA modification. Proteins placed by automatic annotation (unreviewed entries).

Member: tRNA (guanine(46)-N(7))-methyltransferase (EC 2.1.1.33). Genes: trmB_2 (DUPY_29100, A0A1E7WJA3)
  guanosine(46) in tRNA + S-adenosyl-L-methionine = N(7)-methylguanosine(46) in tRNA + S-adenosyl-L-homocysteine [RHEA:42708]
